Pathway: Porphyrin metabolism - Pengzhenrongella sicca
KEGG pathway psic00860
Organism: Pengzhenrongella sicca (Prokaryotes > Bacteria > Actinomycetota > Pengzhenrongella)
Projected from a reference pathway through KEGG orthologs, so not all of it need apply to this organism.
Class: Metabolism > Metabolism of cofactors and vitamins

[Heme biosynthesis, bacteria, glutamyl-tRNA => coproporphyrin III => heme (module M00926, complete in this genome)]
1) L-Glutamyl-tRNA(Glu) => (S)-4-Amino-5-oxopentanoate. L-Glutamyl-tRNA(Glu) + NADPH + H+ <=> (S)-4-Amino-5-oxopentanoate + tRNA(Glu) + NADP+ (R04109, EC 1.2.1.70). Catalysed by glutamyl-tRNA reductase: J4E96_19715.
2) (S)-4-Amino-5-oxopentanoate => 5-Aminolevulinate. 5-Aminolevulinate <=> (S)-4-Amino-5-oxopentanoate (R02272, EC 5.4.3.8). Catalysed by glutamate-1-semialdehyde 2,1-aminomutase: J4E96_03760, hemL (J4E96_19745).
3) 5-Aminolevulinate => Porphobilinogen. 2 5-Aminolevulinate <=> Porphobilinogen + 2 H2O (R00036, EC 4.2.1.24). Catalysed by porphobilinogen synthase: hemB (J4E96_19740).
4) Porphobilinogen => Hydroxymethylbilane. 4 Porphobilinogen + H2O <=> Hydroxymethylbilane + 4 Ammonia (R00084, EC 2.5.1.61). Catalysed by hydroxymethylbilane synthase: hemC (J4E96_19730).
5) Hydroxymethylbilane => Uroporphyrinogen III. Hydroxymethylbilane <=> Uroporphyrinogen III + H2O (R03165, EC 4.2.1.75). Catalysed by uroporphyrinogen-III synthase: J4E96_12760; uroporphyrinogen III methyltransferase / synthase: J4E96_19735.
6) Uroporphyrinogen III => Coproporphyrinogen III. Uroporphyrinogen III <=> Coproporphyrinogen III + 4 CO2 (R03197, EC 4.1.1.37). Catalysed by uroporphyrinogen decarboxylase: hemE (J4E96_19720).
7) Coproporphyrinogen III => Coproporphyrin III. Coproporphyrinogen III + 3 Oxygen <=> Coproporphyrin III + 3 Hydrogen peroxide (R04178, EC 1.3.3.15). Catalysed by protoporphyrinogen/coproporphyrinogen III oxidase: J4E96_19725.
8) Coproporphyrin III => Fe-coproporphyrin III. Fe-coproporphyrin III + 2 H+ <=> Coproporphyrin III + Fe2+ (R11329, EC 4.99.1.9). Catalysed by protoporphyrin/coproporphyrin ferrochelatase: J4E96_04095.
9) Fe-coproporphyrin III => Heme. Fe-coproporphyrin III + 2 Hydrogen peroxide <=> Heme + 2 CO2 + 4 H2O (R11522, EC 1.3.98.5). Catalysed by hydrogen peroxide-dependent heme synthase: J4E96_04100.

[Siroheme biosynthesis, glutamyl-tRNA => siroheme (module M00846, complete in this genome)]
1) L-Glutamyl-tRNA(Glu) => (S)-4-Amino-5-oxopentanoate. Reaction R04109 (J4E96_19715), as in step 1 of module M00926.
2) (S)-4-Amino-5-oxopentanoate => 5-Aminolevulinate. Reaction R02272 (J4E96_03760, hemL), as in step 2 of module M00926.
3) 5-Aminolevulinate => Porphobilinogen. Reaction R00036 (hemB), as in step 3 of module M00926.
4) Porphobilinogen => Hydroxymethylbilane. Reaction R00084 (hemC), as in step 4 of module M00926.
5) Hydroxymethylbilane => Uroporphyrinogen III. Reaction R03165 (J4E96_12760, J4E96_19735), as in step 5 of module M00926.
6) Uroporphyrinogen III => Precorrin 2. 2 S-Adenosyl-L-methionine + Uroporphyrinogen III <=> 2 S-Adenosyl-L-homocysteine + Precorrin 2 (R03194, EC 2.1.1.107). Catalysed by uroporphyrin-III C-methyltransferase / precorrin-2 dehydrogenase / sirohydrochlorin ferrochelatase: cobA (J4E96_02625), cobA (J4E96_12755); uroporphyrinogen III methyltransferase / synthase: J4E96_19735.
7) Precorrin 2 => Sirohydrochlorin. Precorrin 2 + NAD+ <=> Sirohydrochlorin + NADH + H+ (R03947, EC 1.3.1.76). Catalysed by uroporphyrin-III C-methyltransferase / precorrin-2 dehydrogenase / sirohydrochlorin ferrochelatase: cobA.
8) Sirohydrochlorin => Siroheme. Siroheme + 2 H+ <=> Fe2+ + Sirohydrochlorin (R02864, EC 4.99.1.4). Catalysed by uroporphyrin-III C-methyltransferase / precorrin-2 dehydrogenase / sirohydrochlorin ferrochelatase: cobA.

[Heme biosynthesis, plants and bacteria, glutamate => heme (module M00121, partly present)]
1) L-Glutamate => L-Glutamyl-tRNA(Glu). tRNA(Glu) + L-Glutamate + ATP <=> L-Glutamyl-tRNA(Glu) + Diphosphate + AMP (R05578, EC 6.1.1.17). Catalysed by glutamyl-tRNA synthetase: J4E96_15120.
2) L-Glutamyl-tRNA(Glu) => (S)-4-Amino-5-oxopentanoate. Reaction R04109 (J4E96_19715), as in step 1 of module M00926.
3) (S)-4-Amino-5-oxopentanoate => 5-Aminolevulinate. Reaction R02272 (J4E96_03760, hemL), as in step 2 of module M00926.
4) 5-Aminolevulinate => Porphobilinogen. Reaction R00036 (hemB), as in step 3 of module M00926.
5) Porphobilinogen => Hydroxymethylbilane. Reaction R00084 (hemC), as in step 4 of module M00926.
6) Hydroxymethylbilane => Uroporphyrinogen III. Reaction R03165 (J4E96_12760, J4E96_19735), as in step 5 of module M00926.
7) Uroporphyrinogen III => Coproporphyrinogen III. Reaction R03197 (hemE), as in step 6 of module M00926.
8) Coproporphyrinogen III => Protoporphyrinogen IX. Reaction R03220 or R06895. No gene is listed for this step.
9) Protoporphyrinogen IX => Protoporphyrin. Protoporphyrinogen IX + 3 Oxygen <=> Protoporphyrin + 3 Hydrogen peroxide (R03222, EC 1.3.3.4). Catalysed by protoporphyrinogen/coproporphyrinogen III oxidase: J4E96_19725. Alternatively: Protoporphyrinogen IX + 3 Quinone <=> Protoporphyrin + 3 Hydroquinone (R09489, EC 1.3.5.3). Catalysed by menaquinone-dependent protoporphyrinogen oxidase: J4E96_04090, J4E96_13595.
10) Protoporphyrin => Heme. Protoporphyrin + Fe2+ <=> Heme + 2 H+ (R00310, EC 4.98.1.1). Catalysed by protoporphyrin/coproporphyrin ferrochelatase: J4E96_04095.

[Further reactions]
* N1-(5-Phospho-alpha-D-ribosyl)-5,6-dimethylbenzimidazole => alpha-Ribazole. N1-(5-Phospho-alpha-D-ribosyl)-5,6-dimethylbenzimidazole + H2O <=> alpha-Ribazole + Orthophosphate (R04594, EC 3.1.3.73). Catalysed by ribonuclease H / adenosylcobalamin/alpha-ribazole phosphatase: J4E96_13755.
* Fe-coproporphyrin III => Heme. Fe-coproporphyrin III + 2 S-Adenosyl-L-methionine <=> Heme + 2 CO2 + 2 5'-Deoxyadenosine + 2 L-Methionine (R12002, EC 1.3.98.6). Catalysed by AdoMet-dependent heme synthase: J4E96_10865.
* Uroporphyrinogen I => Coproporphyrinogen I. Uroporphyrinogen I <=> Coproporphyrinogen I + 4 CO2 (R04972, EC 4.1.1.37). Catalysed by uroporphyrinogen decarboxylase: hemE.
* Fe2+ => Fe3+. Oxygen + 4 Fe2+ + 4 H+ <=> 4 Fe3+ + 2 H2O (R00078, EC 1.16.3.1). Catalysed by bacterioferritin B: J4E96_04650.
* Biliverdin => Bilirubin. Bilirubin + Oxidised coenzyme F420-(gamma-Glu)n <=> Biliverdin + Reduced coenzyme F420-(gamma-Glu)n (R12481, EC 1.3.98.-). Catalysed by F420H(2)-dependent biliverdin reductase: J4E96_06825.
* Heme => Heme O. Heme + H2O + trans,trans-Farnesyl diphosphate <=> Heme O + Diphosphate (R07411, EC 2.5.1.141). Catalysed by heme o synthase: J4E96_09585.
* Heme O => Heme A. Heme O + H2O + 2 Acceptor <=> Heme A + 2 Reduced acceptor (R07412, EC 1.17.99.9). Catalysed by heme a synthase: J4E96_07165.

[Modules complete in this genome]
* Siroheme biosynthesis, glutamyl-tRNA => siroheme (M00846)
* Heme biosynthesis, bacteria, glutamyl-tRNA => coproporphyrin III => heme (M00926)
